Organism: Ceratophyllum demersum
Source: MapMan bin assignment (PLAZA 5.0)

Genes assigned to this bin (1):
- CDE06G0059

MapMan bin: RNA processing > RNA 3'-end processing > mRNA polyadenylation > Cleavage and Polyadenylation Specificity Factor (CPSF) complex > component CPSF100/Ydh1
Identifier: 16.3.1.2.2
Parent bin: RNA processing > RNA 3'-end processing > mRNA polyadenylation > Cleavage and Polyadenylation Specificity Factor (CPSF) complex
